Organism: Novosphingobium resinovorum. Proteins placed by automatic annotation (unreviewed entries).

Sub-pathway: acetoacetate and fumarate from L-phenylalanine
Step 1 of 6: phenylalanine 4-monooxygenase (EC 1.14.16.1). Genes: BES08_10050 (A0A031JWX3)
  (6R)-L-erythro-5,6,7,8-tetrahydrobiopterin + L-phenylalanine + O2 = (4aS,6R)-4a-hydroxy-L-erythro-5,6,7,8-tetrahydrobiopterin + L-tyrosine [RHEA:20273]

Not placed at a step:
Other members. Genes: BES08_06810 (A0A031K1R4)

Pathway: L-phenylalanine degradation (amino-acid degradation) in Novosphingobium resinovorum.
